GMP biosynthesis via salvage pathway in Oceanisphaera profunda

Class: Purine metabolism. Proteins placed by automatic annotation (unreviewed entries).

Sub-pathway: GMP from guanine
Step 1 of 1: hypoxanthine phosphoribosyltransferase (EC 2.4.2.8); xanthine phosphoribosyltransferase (EC 2.4.2.22). Genes: gpt (CBP31_12000, A0A1Y0D6R8)
  GMP + diphosphate = guanine + 5-phospho-alpha-D-ribose 1-diphosphate [RHEA:25424]
  IMP + diphosphate = hypoxanthine + 5-phospho-alpha-D-ribose 1-diphosphate [RHEA:17973]
  XMP + diphosphate = xanthine + 5-phospho-alpha-D-ribose 1-diphosphate [RHEA:10800]
